Transport, Outer Membrane Porin in Sphaerochaeta pleomorpha str Grapes
Subsystem of EMBL GEMs Sphaerochaeta pleomorpha str Grapes, a genome-scale metabolic model of Sphaerochaeta pleomorpha str Grapes. It holds 49 reactions and 1 gene.
The model file names no subsystems; reactions are grouped by the subsystem or pathway that their identifiers have in BiGG, VMH, KEGG or MetaCyc, so a group may be only a fragment of its pathway.

reaction | equation | compartment | EC | gene rule | PMID
12PPDRtex: (R)-Propane-1,2-diol transport via diffusion (extracellular to periplasm) | (R)-Propane-1,2-diol [extracellular space] <-> (R)-Propane-1,2-diol [periplasm] | several | - | - | -
4PEPTtex: LalaDgluMdapDala (pentapeptide) transport via diffusion (extracellular to periplasm) | L-alanine-D-glutamate-meso-2,6-diaminoheptanedioate-D-alanine [extracellular space] <-> L-alanine-D-glutamate-meso-2,6-diaminoheptanedioate-D-alanine [periplasm] | several | - | - | -
5DGLCNtex: 5-Dehydro-D-gluconate transport via diffusion (extracellular to periplasm) | 5-Dehydro-D-gluconate [extracellular space] <-> 5-Dehydro-D-gluconate [periplasm] | several | - | - | -
ADEtex: Adenine transport via diffusion (extracellular to periplasm) | Adenine [extracellular space] <-> Adenine [periplasm] | several | - | - | -
ALAALAtex: D-alanyl-D-alanine (DalaDala) transport via diffusion (extracellular to periplasm) | D-Alanyl-D-alanine [extracellular space] <-> D-Alanyl-D-alanine [periplasm] | several | - | - | -
ANHGMtex: GlcNAc-anhMurNAc transport via diffusion (extracellular to periplasm) | N-Acetyl-D-glucosamine(anhydrous)N-Acetylmuramic acid [extracellular space] <-> N-Acetyl-D-glucosamine(anhydrous)N-Acetylmuramic acid [periplasm] | several | - | - | -
ASO3tex: Arsenite transport via diffusion (extracellular to periplasm) | Arsenite [extracellular space] <-> Arsenite [periplasm] | several | - | - | -
ASPtex: L-aspartate transport via diffusion (extracellular to periplasm) | L-Aspartate [extracellular space] <-> L-Aspartate [periplasm] | several | - | - | -
CA2tex: Calcium (Ca+2) transport via diffusion (extracellular to periplasm) | Calcium [extracellular space] <-> Calcium [periplasm] | several | 3.6.3.8 | - | -
CD2tex: Cadmium (Cd+2) transport via diffusion (extracellular to periplasm) | Cadmium [extracellular space] <-> Cadmium [periplasm] | several | - | - | -
CHTBStex: Chitobiose transport via diffusion (extracellular to periplasm) | N,N'-diacetylchitobiose [extracellular space] <-> N,N'-diacetylchitobiose [periplasm] | several | - | - | -
CLBtex: Cellobiose transport transport via diffusion extracellular to periplasm | Cellobiose [extracellular space] <-> Cellobiose [periplasm] | several | - | WP_014271580.1 | -
CLBtpp: Cellobiose transport via permease | Cellobiose [periplasm] -> Cellobiose [cytosol] | several | - | - | -
CLtex: Chloride (Cl-1) transport via diffusion (extracellular to periplasm) | Chloride [extracellular space] <-> Chloride [periplasm] | several | - | - | -
COBALT2tex: Cobalt (Co+2) transport via diffusion (extracellular to periplasm) | Co2+ [extracellular space] <-> Co2+ [periplasm] | several | - | - | -
CU2tex: Copper (Cu+2) transport via diffusion (extracellular to periplasm) | Cu2+ [extracellular space] <-> Cu2+ [periplasm] | several | - | - | -
DARBtex: D-arabinose transport via diffusion (extracellular to periplasm) | D Arabinose [extracellular space] <-> D Arabinose [periplasm] | several | - | WP_014271580.1 | -
DCAtex: Decanoate transport via diffusion (extracellular to periplasm) | Decanoate (n-C10:0) [extracellular space] <-> Decanoate (n-C10:0) [periplasm] | several | - | - | -
DDGLCNtex: 2-dehydro-3-deoxy-D-gluconate transport via diffusion (extracellular to periplasm) | 2-Dehydro-3-deoxy-D-gluconate [extracellular space] <-> 2-Dehydro-3-deoxy-D-gluconate [periplasm] | several | - | - | -
G1Ptex: D-glucose 1-phosphate transport via diffusion | D-Glucose 1-phosphate [extracellular space] <-> D-Glucose 1-phosphate [periplasm] | several | - | - | -
G3PCtex: Glycero-3-phosphocholine transport via diffusion (extracellular to periplasm) | Sn-Glycero-3-phosphocholine [extracellular space] <-> Sn-Glycero-3-phosphocholine [periplasm] | several | - | - | -
G3PEtex: Glycero-3-phosphoethanolamine transport via diffusion (extracellular to periplasm) | Sn-Glycero-3-phosphoethanolamine [extracellular space] <-> Sn-Glycero-3-phosphoethanolamine [periplasm] | several | - | - | -
G3PStex: Glycerophosphserine transport via diffusion (extracellular to periplasm) | Glycerophosphoserine [extracellular space] <-> Glycerophosphoserine [periplasm] | several | - | - | -
GAL1Ptex: D-galactose 1-phosphate transport via diffusion (extracellular to periplasm) | Alpha-D-Galactose 1-phosphate [extracellular space] <-> Alpha-D-Galactose 1-phosphate [periplasm] | several | - | - | -
GLCNtex: D-gluconate transport via diffusion (extracellular to periplasm) | D-Gluconate [extracellular space] <-> D-Gluconate [periplasm] | several | - | - | -
GLUtex: L-glutamate transport via diffusion (extracellular to periplasm) | L-Glutamate [extracellular space] <-> L-Glutamate [periplasm] | several | - | - | -
GLYC2Ptex: Glycerol-2-phosphate transport via diffusion (extracellular to periplasm) | Glycerol 2-phosphate [extracellular space] <-> Glycerol 2-phosphate [periplasm] | several | - | - | -
GTHRDtex: Glutathione transport via diffusion (extracellular to periplasm) | Reduced glutathione [extracellular space] <-> Reduced glutathione [periplasm] | several | - | - | -
H2Otex: H2O transport via diffusion (extracellular to periplasm) | H2O [extracellular space] <-> H2O [periplasm] | several | - | none (spontaneous) | -
H2Stex: H2s transport via diffusion (extracellular to periplasm) | Hydrogen sulfide [extracellular space] <-> Hydrogen sulfide [periplasm] | several | - | - | -
HIStex: L-histidine transport via diffusion (extracellular to periplasm) | L-Histidine [extracellular space] <-> L-Histidine [periplasm] | several | - | - | -
HYXNtex: Hypoxanthine transport via diffusion (extracellular to periplasm) | Hypoxanthine [extracellular space] <-> Hypoxanthine [periplasm] | several | - | - | -
ILEtex: L-isoleucine transport via diffusion (extracellular to periplasm) | L-Isoleucine [extracellular space] <-> L-Isoleucine [periplasm] | several | - | - | -
INDOLEtex: Indole transport via diffusion (extracellular to periplasm) | Indole [extracellular space] <-> Indole [periplasm] | several | - | - | -
Ktex: Potassium transport via diffusion (extracellular to periplasm) | Potassium [extracellular space] <-> Potassium [periplasm] | several | - | - | -
LCTStex: Lactose transport via diffusion (extracellular to periplasm) | Lactose [extracellular space] <-> Lactose [periplasm] | several | - | - | -
LIPOtex: Lipoate transport via diffusion (extracellular to periplasm) | Lipoate [extracellular space] <-> Lipoate [periplasm] | several | - | - | -
LYXtex: L-Lyxose transport via diffusion (extracellular to periplasm) | L-Lyxose [extracellular space] <-> L-Lyxose [periplasm] | several | - | - | -
MG2tex: Magnesium (Mg+2) transport via diffusion (extracellular to periplasm) | Magnesium [extracellular space] <-> Magnesium [periplasm] | several | - | - | -
NH4tex: Ammonia transport via diffusion (extracellular to periplasm) | Ammonium [extracellular space] <-> Ammonium [periplasm] | several | - | none (spontaneous) | -
NO2tex: Nitrite transport via diffusion (extracellular to periplasm) | Nitrite [extracellular space] <-> Nitrite [periplasm] | several | - | - | -
PItex: Phosphate transport via diffusion (extracellular to periplasm) | Phosphate [extracellular space] <-> Phosphate [periplasm] | several | - | - | -
PPAtex: Propionate transport via diffusion | Propionate (n-C3:0) [extracellular space] <-> Propionate (n-C3:0) [periplasm] | several | - | - | -
PROGLYtex: L-Prolinylglycine transport via diffusion (extracellular to periplasm) | L-Prolinylglycine [extracellular space] <-> L-Prolinylglycine [periplasm] | several | - | - | -
RIBtex: Ribose transport via diffusion (extracellular to periplasm) | D-Ribose [extracellular space] <-> D-Ribose [periplasm] | several | - | - | -
SO4tex: Sulfate transport via diffusion (extracellular to periplasm) | Sulfate [extracellular space] <-> Sulfate [periplasm] | several | - | - | -
THRtex: L-threonine transport via diffusion (extracellular to periplasm) | L-Threonine [extracellular space] <-> L-Threonine [periplasm] | several | - | - | -
VALtex: L-valine transport via diffusion (extracellular to periplasm) | L-Valine [extracellular space] <-> L-Valine [periplasm] | several | - | - | -
XANtex: Xanthine transport via diffusion (extracellular to periplasm) | Xanthine [extracellular space] <-> Xanthine [periplasm] | several | - | - | -